Phosphatidylethanolamine biosynthesis in Onchocerca flexuosa

Class: Phospholipid metabolism. Proteins placed by automatic annotation (unreviewed entries).

Other members. Genes: OFLC_LOCUS2799 (A0A183H5P0), OFLC_LOCUS6708 (A0A183HGU6), OFLC_LOCUS7923 (A0A183HKB0), X798_04793 (A0A238BS48), X798_01401 (A0A238C267)
